# T cell receptor signaling pathway - Macaca fascicularis (crab-eating macaque)
KEGG pathway mcf04660
Organism: Macaca fascicularis (crab-eating macaque) (Eukaryotes > Animals > Mammals > Primates)
Projected from a reference pathway through KEGG orthologs, so not all of it need apply to this organism.
Class: Organismal Systems > Immune system

Activation of T lymphocytes is a key event for an efficient response of the immune system. It requires the involvement of the T-cell receptor (TCR) as well as costimulatory molecules such as CD28. Engagement of these receptors through the interaction with a foreign antigen associated with major histocompatibility complex molecules and CD28 counter-receptors B7.1/B7.2, respectively, results in a series of signaling cascades. These cascades comprise an array of protein-tyrosine kinases, phosphatases, GTP-binding proteins and adaptor proteins that regulate generic and specialised functions, leading to T-cell proliferation, cytokine production and differentiation into effector cells.

Interactions and regulation (reference wiring, genes placed by orthology):
  PTPRC activates LCK and FYN by dephosphorylation.
  FYN activates LCK and ZAP70 by phosphorylation.
  LCK activates ZAP70 by phosphorylation.
  ZAP70 binds CD247 and DLG1.
  ZAP70 activates MAPK12 group (MAPK12, MAPK13, MAPK14, MAPK11), LAT and LCP2 by phosphorylation.
  CD247 binds FYN (phosphorylation).
  DLG1 binds MAPK12 group.
  MAPK12 group indirectly activates NFATC2/NFATC1/NFATC3.
  NFATC2/NFATC1/NFATC3 induces expression of IL2, IL4, IL5, IL10, IFNG, CSF2, TNF and CDK4.
  LAT binds GRAP2.
  GRAP2 binds LCP2.
  CD4/CD8A/CD8B binds LCK.
  CD3E binds FYN (phosphorylation).
  CBLB inhibits LCK and FYN by ubiquitination.
  CBLB inhibits ZAP70 by ubiquitination.
  NCK1/NCK2 binds LCP2.
  NCK1/NCK2 activates PAK1 group (PAK1, PAK2, PAK3, PAK4, PAK5, PAK6) by phosphorylation.
  GRB2 binds LAT.
  GRB2 activates SOS1/SOS2.
  SOS1/SOS2 activates RASGRP1.
  RASGRP1 activates HRAS/KRAS/NRAS.
  HRAS/KRAS/NRAS acts indirectly on FOS/JUN.
  HRAS/KRAS/NRAS activates RAF1.
  RAF1 activates MAP2K1/MAP2K2 by phosphorylation.
  MAP2K1/MAP2K2 activates MAPK3/MAPK1 by phosphorylation.
  MAPK3/MAPK1 activates FOS/JUN by phosphorylation.
  FOS/JUN induces expression of IL2, IL4, IL5, IL10, IFNG, CSF2, TNF and CDK4.
  ITK/TEC binds LCP2.
  ITK/TEC activates VAV3/VAV1/VAV2 and PLCG1 by phosphorylation.
  VAV3/VAV1/VAV2 binds LCP2.
  VAV3/VAV1/VAV2 activates CDC42 group (CDC42, RHOA, 102124817 [CDC42], 102125726 [CDC42]).
  PLCG1 binds LCP2 and LAT.
  PLCG1 is linked to PRKCQ and RASGRP1 via Diacylglycerol.
  PLCG1 activates D-myo-Inositol 1,4,5-trisphosphate.
  PRKCQ activates MAP3K7.
  PRKCQ activates CARD11 by phosphorylation.
  MAP3K7 activates IKBKB by phosphorylation.
  IKBKB phosphorylates NFKBIB/NFKBIA/NFKBIE.
  NFKBIB/NFKBIA/NFKBIE dissociates from NFKB1/RELA.
  NFKB1/RELA induces expression of IL2, IL4, IL5, IL10, IFNG, CSF2, TNF and CDK4.
  Calcium cation activates PPP3CB group (PPP3CB, PPP3CC, PPP3CA, PPP3R2, PPP3R1).
  PPP3CB group activates NFATC2/NFATC1/NFATC3 by dephosphorylation.
  PTPN6/PTPN11 binds PDCD1 and CTLA4.
  PTPN6/PTPN11 inhibits ZAP70, CD247 and PIK3CA group (PIK3CA, PIK3CB, PIK3CD, PIK3R1, PIK3R2, PIK3R3) by dephosphorylation.
  PDCD1 activates PPP2CA group (PPP2CA, PPP2CB, PPP2R1B, PPP2R1A, PPP2R2A, PPP2R2C, PPP2R2B, PPP2R2D, PPP2R3C, PPP2R3A, PPP2R5D, PPP2R5E, PPP2R5C, PPP2R5A, PPP2R5B, 102144074 [PPP2R3], 141406882 [PPP2R3], 102139541 [PPP2R5]).
  PPP2CA group inhibits AKT2/AKT1/AKT3 by dephosphorylation.
  AKT2/AKT1/AKT3 inhibits GSK3B by phosphorylation.
  AKT2/AKT1/AKT3 activates MAP3K8 by phosphorylation.
  MAP3K8 activates MAP3K14 by phosphorylation.
  MAP3K14 activates the complex of IKBKB + IKBKG/135964355 [IKBKG] + CHUK by phosphorylation.
  GSK3B inhibits NFATC2/NFATC1/NFATC3 by phosphorylation.
  PIK3CA group is linked to AKT2/AKT1/AKT3 via Phosphatidylinositol-3,4,5-trisphosphate.
  PIK3CA group is linked to PDPK1 (relation type not given).
  PDPK1 activates AKT2/AKT1/AKT3 by phosphorylation.
  BCL10 binds MAP3K7.
  The complex of MALT1 + BCL10 + CARD11 activates IKBKG/135964355 [IKBKG] by ubiquitination.
  MAP2K7 activates MAP3K7 and MAPK9/MAPK10/MAPK8 by phosphorylation.
  MAPK9/MAPK10/MAPK8 activates FOS/JUN by phosphorylation.
  ICOS activates CD40LG and PIK3CA group.
  CD28 activates GRB2 and PIK3CA group.

Genes:
  PIK3CA (102122725): phosphatidylinositol 4,5-bisphosphate 3-kinase catalytic subunit alpha isoform isoform X1 [K00922; EC 2.7.1.153]
  PIK3CB (102142026): phosphatidylinositol 4,5-bisphosphate 3-kinase catalytic subunit beta isoform [K00922; EC 2.7.1.153]
  PIK3CD (102143464): phosphatidylinositol 4,5-bisphosphate 3-kinase catalytic subunit delta isoform isoform X1 [K00922; EC 2.7.1.153]
  PLCG1 (102138726): 1-phosphatidylinositol 4,5-bisphosphate phosphodiesterase gamma-1 isoform X1 [K01116; EC 3.1.4.11]
  CDK4 (101925733): cyclin-dependent kinase 4 [K02089; EC 2.7.11.22]
  NFKB1 (102138273): nuclear factor NF-kappa-B p105 subunit isoform X3 [K02580]
  NFKBIB (102130059): NF-kappa-B inhibitor beta isoform X1 [K02581]
  PIK3R1 (101866246): phosphatidylinositol 3-kinase regulatory subunit alpha isoform X2 [K02649]
  PIK3R2 (102124804): phosphatidylinositol 3-kinase regulatory subunit beta [K02649]
  PIK3R3 (102137291): phosphatidylinositol 3-kinase regulatory subunit gamma isoform X1 [K02649]
  HRAS (102118744): GTPase HRas [K02833]
  GSK3B (102133756): glycogen synthase kinase-3 beta isoform X1 [K03083; EC 2.7.11.26]
  SOS1 (102135079): son of sevenless homolog 1 isoform X1 [K03099]
  SOS2 (102138313): son of sevenless homolog 2 isoform X1 [K03099]
  TNF (102139631): tumor necrosis factor [K03156]
  CD40LG (102138630): CD40 ligand [K03161]
  PPP2R1B (101865477): serine/threonine-protein phosphatase 2A 65 kDa regulatory subunit A beta isoform isoform X4 [K03456]
  PPP2R1A (101867273): serine/threonine-protein phosphatase 2A 65 kDa regulatory subunit A alpha isoform [K03456]
  PPP3CB (101866070): serine/threonine-protein phosphatase 2B catalytic subunit beta isoform isoform X1 [K04348; EC 3.1.3.16]
  PPP3CC (101926738): serine/threonine-protein phosphatase 2B catalytic subunit gamma isoform isoform X1 [K04348; EC 3.1.3.16]
  PPP3CA (102134477): protein phosphatase 3 catalytic subunit alpha isoform X1 [K04348; EC 3.1.3.16]
  RASGRP1 (102124752): RAS guanyl-releasing protein 1 isoform X1 [K04350]
  PPP2R2A (101926197): serine/threonine-protein phosphatase 2A 55 kDa regulatory subunit B alpha isoform isoform X2 [K04354]
  PPP2R2C (101926525): serine/threonine-protein phosphatase 2A 55 kDa regulatory subunit B gamma isoform isoform X2 [K04354]
  PPP2R2B (102125257): serine/threonine-protein phosphatase 2A 55 kDa regulatory subunit B beta isoform isoform X1 [K04354]
  PPP2R2D (102142696): serine/threonine-protein phosphatase 2A 55 kDa regulatory subunit B delta isoform isoform X1 [K04354]
  GRB2 (102118276): growth factor receptor-bound protein 2 isoform X1 [K04364]
  RAF1 (102125312): RAF proto-oncogene serine/threonine-protein kinase isoform X1 [K04366; EC 2.7.11.1]
  MAP2K1 (102141214): dual specificity mitogen-activated protein kinase kinase 1 isoform X1 [K04368; EC 2.7.12.2]
  MAP2K2 (102140855): dual specificity mitogen-activated protein kinase kinase 2 isoform X1 [K04369; EC 2.7.12.2]
  MAPK3 (102116996): mitogen-activated protein kinase 3 isoform X1 [K04371; EC 2.7.11.24]
  MAPK1 (102145011): mitogen-activated protein kinase 1 [K04371; EC 2.7.11.24]
  FOS (102143716): protein C-Fos [K04379]
  PPP2CA (101864925): serine/threonine-protein phosphatase 2A catalytic subunit alpha isoform isoform X3 [K04382; EC 3.1.3.16]
  PPP2CB (102137928): serine/threonine-protein phosphatase 2A catalytic subunit beta isoform isoform X1 [K04382; EC 3.1.3.16]
  CDC42 (101925934): cell division control protein 42 homolog isoform X1 [K04393]
  102124817: cell division control protein 42 homolog [K04393]
  102125726: cell division control protein 42 homolog [K04393]
  PAK1 (101866132): serine/threonine-protein kinase PAK 1 isoform X5 [K04409; EC 2.7.11.1]
  PAK2 (102115437): serine/threonine-protein kinase PAK 2 [K04410; EC 2.7.11.1]
  MAP3K8 (102132599): mitogen-activated protein kinase kinase kinase 8 [K04415; EC 2.7.11.25]
  MAP3K7 (102140498): mitogen-activated protein kinase kinase kinase 7 isoform X1 [K04427; EC 2.7.11.25]
  MAP2K7 (102126975): dual specificity mitogen-activated protein kinase kinase 7 isoform X2 [K04431; EC 2.7.12.2]
  MAPK9 (102118497): mitogen-activated protein kinase 9 isoform X1 [K04440; EC 2.7.11.24]
  MAPK10 (102121272): mitogen-activated protein kinase 10 isoform X1 [K04440; EC 2.7.11.24]
  MAPK8 (102126339): mitogen-activated protein kinase 8 isoform X2 [K04440; EC 2.7.11.24]
  MAPK12 (101867305): mitogen-activated protein kinase 12 isoform X1 [K04441; EC 2.7.11.24]
  MAPK13 (101867352): mitogen-activated protein kinase 13 isoform X2 [K04441; EC 2.7.11.24]
  MAPK14 (101926770): mitogen-activated protein kinase 14 isoform X3 [K04441; EC 2.7.11.24]
  MAPK11 (102134421): mitogen-activated protein kinase 11 isoform X1 [K04441; EC 2.7.11.24]
  NFATC1 (102133233): nuclear factor of activated T-cells, cytoplasmic 1 isoform X1 [K04446]
  JUN (102126446): transcription factor Jun [K04448]
  AKT2 (102132744): RAC-beta serine/threonine-protein kinase isoform X1 [K04456; EC 2.7.11.1]
  AKT1 (102142406): RAC-alpha serine/threonine-protein kinase [K04456; EC 2.7.11.1]
  AKT3 (102144461): RAC-gamma serine/threonine-protein kinase isoform X4 [K04456; EC 2.7.11.1]
  MAP3K14 (102145584): mitogen-activated protein kinase kinase kinase 14 [K04466; EC 2.7.11.25]
  CHUK (102115964): inhibitor of nuclear factor kappa-B kinase subunit alpha isoform X1 [K04467; EC 2.7.11.10]
  RHOA (101865630): transforming protein RhoA [K04513]
  IFNG (102128291): interferon gamma [K04687]
  NFKBIA (101867458): NF-kappa-B inhibitor alpha [K04734]
  RELA (101867324): transcription factor p65 isoform X1 [K04735]
  CSF2 (102118747): granulocyte-macrophage colony-stimulating factor isoform X1 [K05427]
  IL5 (102125522): interleukin-5 [K05428]
  IL2 (102129830): interleukin-2 [K05429]
  IL4 (107130068): interleukin-4 [K05430]
  IL10 (102133450): interleukin-10 [K05443]
  PTPN6 (102133910): tyrosine-protein phosphatase non-receptor type 6 isoform X2 [K05697; EC 3.1.3.48]
  FYN (102126878): tyrosine-protein kinase Fyn isoform X1 [K05703; EC 2.7.10.2]
  VAV3 (101865181): guanine nucleotide exchange factor VAV3 isoform X6 [K05730]
  VAV1 (101867234): proto-oncogene vav isoform X1 [K05730]
  VAV2 (102137531): guanine nucleotide exchange factor VAV2 isoform X1 [K05730]
  PAK3 (101866329): serine/threonine-protein kinase PAK 3 isoform X1 [K05733; EC 2.7.11.1]
  PAK4 (102136180): serine/threonine-protein kinase PAK 4 isoform X1 [K05734; EC 2.7.11.1]
  PAK6 (101926308): serine/threonine-protein kinase PAK 6 [K05735; EC 2.7.11.1]
  PAK5 (101926721): serine/threonine-protein kinase PAK 5 isoform X1 [K05736; EC 2.7.11.1]
  LCK (102140916): tyrosine-protein kinase Lck isoform X1 [K05856; EC 2.7.10.2]
  NFKBIE (102130086): NF-kappa-B inhibitor epsilon [K05872]
  PPP3R2 (101866439): calcineurin subunit B type 2 [K06268]
  PPP3R1 (102137250): calcineurin subunit B type 1 isoform X1 [K06268]
  PDPK1 (101866379): 3-phosphoinositide-dependent protein kinase 1 isoform X1 [K06276; EC 2.7.11.1]
  CD3D (102133701): T-cell surface glycoprotein CD3 delta chain isoform X3 [K06450]
  CD3E (102133065): T-cell surface glycoprotein CD3 epsilon chain isoform X1 [K06451]
  CD3G (102134381): T-cell surface glycoprotein CD3 gamma chain isoform X1 [K06452]
  CD247 (102118501): T-cell surface glycoprotein CD3 zeta chain isoform X1 [K06453]
  CD4 (101864991): T-cell surface glycoprotein CD4 [K06454]
  CD8A (102124337): T-cell surface glycoprotein CD8 alpha chain isoform X1 [K06458]
  CD8B (102122433): T-cell surface glycoprotein CD8 beta chain isoform X5 [K06459]
  CD28 (102146670): T-cell-specific surface glycoprotein CD28 isoform X2 [K06470]
  PTPRC (102116047): receptor-type tyrosine-protein phosphatase C isoform X1 [K06478; EC 3.1.3.48]
  CTLA4 (102115124): cytotoxic T-lymphocyte protein 4 isoform X1 [K06538]
  ICOS (102116512): inducible T-cell costimulator isoform X1 [K06713]
  PDCD1 (102123659): programmed cell death protein 1 isoform X1 [K06744]
  IKBKB (102146604): inhibitor of nuclear factor kappa-B kinase subunit beta isoform X1 [K07209; EC 2.7.11.10]
  IKBKG (102115368): NF-kappa-B essential modulator isoform X1 [K07210]
  135964355: NF-kappa-B essential modulator isoform X1 [K07210]
  PTPN11 (102129572): tyrosine-protein phosphatase non-receptor type 11 isoform X2 [K07293; EC 3.1.3.48]
  ZAP70 (102135442): tyrosine-protein kinase ZAP-70 [K07360; EC 2.7.10.2]
  LCP2 (102132302): lymphocyte cytosolic protein 2 [K07361]
  LAT (102143768): linker for activation of T-cells family member 1 isoform X1 [K07362]
  ITK (102142892): tyrosine-protein kinase ITK/TSK [K07363; EC 2.7.10.2]
  TEC (102134473): tyrosine-protein kinase Tec isoform X1 [K07364; EC 2.7.10.2]
  NCK1 (102120560): NCK adaptor protein 1 [K07365]
  GRAP2 (101925658): GRB2-related adaptor protein 2 [K07366]
  CARD11 (102127082): caspase recruitment domain-containing protein 11 [K07367]
  BCL10 (102136121): B-cell lymphoma/leukemia 10 [K07368]
  MALT1 (102128652): mucosa-associated lymphoid tissue lymphoma translocation protein 1 isoform X1 [K07369; EC 3.4.22.-]
  KRAS (102131483): GTPase KRas isoform X1 [K07827]
  NRAS (102137913): GTPase NRas [K07828]
  PPP2R3C (102138311): serine/threonine-protein phosphatase 2A regulatory subunit B'' subunit gamma isoform X3 [K11583]
  102144074: serine/threonine-protein phosphatase 2A regulatory subunit B'' [K11583]
  PPP2R3A (102144364): serine/threonine-protein phosphatase 2A regulatory subunit B'' subunit alpha isoform X2 [K11583]
  141406882: serine/threonine-protein phosphatase 2A regulatory subunit B'' [K11583]
  PPP2R5D (101865748): serine/threonine-protein phosphatase 2A 56 kDa regulatory subunit delta isoform [K11584]
  PPP2R5E (101865955): serine/threonine-protein phosphatase 2A 56 kDa regulatory subunit epsilon isoform isoform X1 [K11584]
  PPP2R5C (101925723): serine/threonine-protein phosphatase 2A 56 kDa regulatory subunit gamma isoform isoform X8 [K11584]
  PPP2R5A (101926512): serine/threonine-protein phosphatase 2A 56 kDa regulatory subunit alpha isoform isoform X1 [K11584]
  PPP2R5B (102129607): serine/threonine-protein phosphatase 2A 56 kDa regulatory subunit beta isoform isoform X1 [K11584]
  102139541: LOW QUALITY PROTEIN: serine/threonine-protein phosphatase 2A 56 kDa regulatory subunit gamma isoform-like [K11584]
  DLG1 (102123600): disks large protein 1 [K12076]
  NFATC2 (102136960): nuclear factor of activated T-cells, cytoplasmic 2 isoform X1 [K17332]
  NFATC3 (102136724): nuclear factor of activated T-cells, cytoplasmic 3 isoform X1 [K17333]
  PRKCQ (102125438): protein kinase C theta type isoform X1 [K18052; EC 2.7.11.13]
  NCK2 (102135959): NCK adaptor protein 2 [K19862]
  CBLB (102114949): E3 ubiquitin-protein ligase CBL-B isoform X1 [K22517; EC 2.3.2.27]
